Organism: Phyllostachys edulis
Source: MapMan bin assignment (PLAZA 5.0)

Genes assigned to this bin (14):
PH02Gene06940, PH02Gene07484, PH02Gene18142, PH02Gene23257, PH02Gene27599, PH02Gene27640, PH02Gene30150, PH02Gene31168, PH02Gene34417, PH02Gene36345, PH02Gene42809, PH02Gene43770, PH02Gene48300, PH02Gene50677

MapMan bin: Protein modification > phosphorylation > protein dual-specifity phosphatase families > MAP-kinase phosphatase
Identifier: 18.4.27.1
Parent bin: Protein modification > phosphorylation > protein dual-specifity phosphatase families
